Pathway: Lipopolysaccharide biosynthesis - Methylomonas rapida
KEGG pathway mrp00540
Organism: Methylomonas rapida (Prokaryotes > Bacteria > other Gammaproteobacteria > Methylomonas)
Projected from a reference pathway through KEGG orthologs, so not all of it need apply to this organism.
Only part of this genome's gene assignments is listed here.
Class: Metabolism > Glycan biosynthesis and metabolism

[KDO2-lipid A biosynthesis, Raetz pathway, LpxL-LpxM type (module M00060, partly present)]
Step 1: UDP-N-acetyl-alpha-D-glucosamine => UDP-3-O-(3-hydroxytetradecanoyl)-N-acetylglucosamine. (3R)-3-Hydroxytetradecanoyl-[acyl-carrier protein] + UDP-N-acetyl-alpha-D-glucosamine <=> Acyl-carrier protein + UDP-3-O-(3-hydroxytetradecanoyl)-N-acetylglucosamine (R04567, EC 2.3.1.129). Catalysed by UDP-N-acetylglucosamine acyltransferase: lpxA (NM686_002650), lpxA (NM686_009075).
Step 2: UDP-3-O-(3-hydroxytetradecanoyl)-N-acetylglucosamine => UDP-3-O-(3-hydroxytetradecanoyl)-D-glucosamine. UDP-3-O-(3-hydroxytetradecanoyl)-N-acetylglucosamine + H2O <=> UDP-3-O-(3-hydroxytetradecanoyl)-D-glucosamine + Acetate (R04587, EC 3.5.1.108). Catalysed by UDP-3-O-[3-hydroxymyristoyl] N-acetylglucosamine deacetylase: lpxC (NM686_001495).
Step 3: UDP-3-O-(3-hydroxytetradecanoyl)-D-glucosamine => UDP-2,3-bis(3-hydroxytetradecanoyl)glucosamine. Reaction R04550.
Step 4: UDP-2,3-bis(3-hydroxytetradecanoyl)glucosamine => Lipid X. Reaction R04549.
Step 5: UDP-2,3-bis(3-hydroxytetradecanoyl)glucosamine + Lipid X => Lipid A disaccharide. UDP-2,3-bis(3-hydroxytetradecanoyl)glucosamine + Lipid X <=> UDP + Lipid A disaccharide (R04606, EC 2.4.1.182). Catalysed by lipid-A-disaccharide synthase: lpxB (NM686_013920).
Step 6: Lipid A disaccharide => 2,3,2'3'-Tetrakis(3-hydroxytetradecanoyl)-D-glucosaminyl-1,6-beta-D-glucosamine 1,4'-bisphosphate. ATP + Lipid A disaccharide <=> ADP + 2,3,2'3'-Tetrakis(3-hydroxytetradecanoyl)-D-glucosaminyl-1,6-beta-D-glucosamine 1,4'-bisphosphate (R04657, EC 2.7.1.130). Catalysed by tetraacyldisaccharide 4'-kinase: lpxK (NM686_012625).
Step 7: 2,3,2'3'-Tetrakis(3-hydroxytetradecanoyl)-D-glucosaminyl-1,6-beta-D-glucosamine 1,4'-bisphosphate => 3-Deoxy-D-manno-octulosonyl-lipid IV(A). 2,3,2'3'-Tetrakis(3-hydroxytetradecanoyl)-D-glucosaminyl-1,6-beta-D-glucosamine 1,4'-bisphosphate + CMP-3-deoxy-D-manno-octulosonate <=> 3-Deoxy-D-manno-octulosonyl-lipid IV(A) + CMP (R04658, EC 2.4.99.12). Catalysed by 3-deoxy-D-manno-octulosonic-acid transferase: waaA (NM686_004510).
Step 8: 3-Deoxy-D-manno-octulosonyl-lipid IV(A) => KDO2-lipid IVA. 3-Deoxy-D-manno-octulosonyl-lipid IV(A) + CMP-3-deoxy-D-manno-octulosonate <=> KDO2-lipid IVA + CMP (R05074, EC 2.4.99.13). Catalysed by 3-deoxy-D-manno-octulosonic-acid transferase: waaA.
Step 9: KDO2-lipid IVA => Lauroyl-KDO2-lipid IV(A). Reaction R05146.
Step 10: Lauroyl-KDO2-lipid IV(A) => KDO2-lipid A. Reaction R05075.

[Further reactions]
  3-Deoxy-D-manno-octulosonyl-lipid IV(A) + CMP-3-deoxy-D-manno-octulosonate <=> Di[3-deoxy-D-manno-octulosonyl]-lipid IV(A) + CMP (R06285, EC 2.4.99.13). Catalysed by 3-deoxy-D-manno-octulosonic-acid transferase: waaA.

[Other genes on the map]
  waaF (NM686_009095): lipopolysaccharide heptosyltransferase II [K02843; EC 2.4.99.24]
